Organism: Anthoceros agrestis
Source: MapMan bin assignment (PLAZA 5.0)

Genes assigned to this bin (3):
- AagrBONN_evm.TU.Sc2ySwM_368.1449
- AagrBONN_evm.TU.Sc2ySwM_228.1015
- AagrBONN_evm.TU.Sc2ySwM_117.613

MapMan bin: Chromatin organisation > nucleosome remodeling > SWI/SNF chromatin remodeling complexes > core modules > ATPase component SYD/BRM/MINU
Identifier: 12.4.1.1.1
Parent bin: Chromatin organisation > nucleosome remodeling > SWI/SNF chromatin remodeling complexes > core modules
